Organism: Aquilegia oxysepala
Source: MapMan bin assignment (PLAZA 5.0)

Genes assigned to this bin (1):
- Aqoxy2G00791

MapMan bin: Protein translocation > endoplasmic reticulum > GET post-translational insertion system > GET4-GET5 scaffold subcomplex > GET3-recruitment component GET4
Identifier: 23.3.2.3.1
Parent bin: Protein translocation > endoplasmic reticulum > GET post-translational insertion system > GET4-GET5 scaffold subcomplex
